Lipid metabolism > phytosterols
Galdieria sulphuraria, MapMan bin assignment (Mercator4 X4, Ensembl Plants 39)

Identifier: 5.5
Parent bin: Lipid metabolism
Child terms with annotated genes: Lipid metabolism > phytosterols > campesterol synthesis (7); Lipid metabolism > phytosterols > phytosterol conjugation (4)

Lipid metabolism > phytosterols > campesterol synthesis (7):
Gasu_09900, Gasu_03480, Gasu_18960, Gasu_26310, Gasu_59150, Gasu_60150, Gasu_06490

Lipid metabolism > phytosterols > phytosterol conjugation (4):
Gasu_04960, Gasu_14540, Gasu_22080, Gasu_60480
